Organism: Rhynchosporium secalis. Proteins placed by automatic annotation (unreviewed entries).

Sub-pathway: L-leucine from 3-methyl-2-oxobutanoate
Step 2 of 4: 3-isopropylmalate dehydratase (EC 4.2.1.33). Genes: RSE6_09840 (A0A1E1MIY1)
  (2R,3S)-3-isopropylmalate = (2S)-2-isopropylmalate [RHEA:32287]
Step 3 of 4: 3-isopropylmalate dehydrogenase (EC 1.1.1.85). Genes: RSE6_02887 (A0A1E1M2W7), RSE6_13863 (A0A1E1MTV4)
  (2R,3S)-3-isopropylmalate + NAD(+) = 4-methyl-2-oxopentanoate + CO2 + NADH [RHEA:32271]

Pathway: L-leucine biosynthesis (amino-acid biosynthesis) in Rhynchosporium secalis.
